panAsp_v2_187_50_1385 (panAsp-GEM): Steroid biosynthesis
Organism: Aspergillus oryzae
22 reactions and 22 genes.

1. Squalene synthase, EC 2.5.1.21
   2 2-trans,6-trans-farnesyl diphosphate + NADPH -> 2 diphosphate + squalene + NADP(+)  (cytoplasm)
   Genes: AO090010000204

2. Squalene monooxygenase, EC 1.14.99.7
   oxygen + squalene + NADP(+) -> NADPH + (S)-2,3-epoxysqualene  (cytoplasm)
   Genes: AO090701000685

3. Oxidosqualene lanosterol cyclase, EC 5.4.99.7
   (S)-2,3-epoxysqualene -> lanosterol  (cytoplasm)
   Genes: AO090166000068;AO090166000067 or AO090102000611 or AO090020000194

4. Sterol 14-demethylase, EC 1.14.13.70
   lanosterol [cytoplasm] + oxygen [cytoplasm] + FADH2 [mitochondrion] -> 4,4-dimethylcholesta-8,14,24-trienol [cytoplasm] + FAD [mitochondrion]
   Genes: AO090026000842;AO090026000841;AO090020000357;AO090003000205

5. C-14 sterol reductase, EC 1.3.1.70
   4,4-dimethylcholesta-8,14,24-trienol + NADPH -> 14-demethyllanosterol + NADP(+)  (cytoplasm)
   Genes: AO090023000728 or AO090009000362

6. ergosta-5,7,24(28)-trien-3beta-ol,NADPH:oxygen oxidoreductase (22,23-dehydrogenating), EC 1.14.19.41
   5,7,22,24(28)-ergostatetraenol + 2 H2O + NADP(+) -> hydrogen + NADPH + oxygen + 5-Dehydroepisterol  (cytoplasm)
   Genes: cluster_14448
   Note: Added from OtherAsp via addRxnsAndMets()

7. C-4 methyl sterol oxidase, EC 1.14.13.72
   14-demethyllanosterol + 3 oxygen -> intermediate methylzymosterol I  (cytoplasm)
   Genes: AO090206000001 or AO090005000286 or AO090010000667;AO090010000666

8. C-3 sterol dehydrogenase, EC 1.1.1.170
   intermediate methylzymosterol I -> CO2 + intermediate methylzymosterol II  (cytoplasm)
   Genes: AO090120000187

9. C-3 sterol keto reductase, EC 1.1.1.270
   intermediate methylzymosterol II + NADPH -> 4alpha-methylzymosterol + NADP(+)  (cytoplasm)
   Genes: AO090003001070

10. C-4 methyl sterol oxidase, EC 1.14.13.72
   4alpha-methylzymosterol + 3 oxygen -> intermediate zymosterol I  (cytoplasm)
   Genes: AO090206000001 or AO090005000286 or AO090010000667;AO090010000666

11. C-3 sterol dehydrogenase, EC 1.1.1.170
   intermediate zymosterol I -> CO2 + intermediate zymosterol II  (cytoplasm)
   Genes: AO090120000187

12. C-3 sterol keto reductase, EC 1.1.1.270
   intermediate zymosterol II + NADPH -> zymosterol + NADP(+)  (cytoplasm)
   Genes: AO090003001070

13. Sterol 24-c-methyltransferase, EC 2.1.1.41
   S-adenosyl-L-methionine + zymosterol -> fecosterol + S-adenosyl-L-homocysteine  (cytoplasm)
   Genes: AO090012000933;AO090012000932 or AO090011000289

14. S-Adenosyl-L-methionine:zymosterol C-methyltransferase, EC 2.1.1.41
   S-adenosyl-L-methionine + zymosterol <-> fecosterol + S-adenosyl-L-homocysteine  (cytoplasm)
   Genes: cluster_13556
   Note: Added from OtherAsp via addRxnsAndMets()

15. OtherAsp_R07481, EC 2.1.1.41
   S-adenosyl-L-methionine + Cycloartenol <-> S-adenosyl-L-homocysteine + 24-Methylidenecycloartanol  (cytoplasm)
   Genes: cluster_13556
   Note: Added from OtherAsp via addRxnsAndMets()

16. C-8 sterol isomerase, EC 5.-.-.-
   fecosterol -> episterol  (cytoplasm)
   Genes: AO090003000904

17. C-4 methyl sterol oxidase, EC 1.14.13.72
   episterol + NADPH + oxygen -> 5,7,24(28)-ergostatrienol + NADP(+)  (cytoplasm)
   Genes: AO090206000001 or AO090005000286 or AO090010000667;AO090010000666

18. Sterol C-22 desaturase, EC 1.14.14.-
   5,7,24(28)-ergostatrienol + NADPH + oxygen -> 5,7,22,24(28)-ergostatetraenol + NADP(+)  (cytoplasm)
   Genes: AO090003000253;AO090003000954

19. c-24(28) sterol reductase, EC 1.3.1.71
   5,7,22,24(28)-ergostatetraenol + NADPH -> ergosterol + NADP(+)  (cytoplasm)
   Genes: AO090005000559 or AO090026000130;AO090012000966;AO090012000963;AO090012000964

20. delta8,24-Cholestadien-3beta-ol delta7-delta8-isomerase, EC 5.3.3.5
   zymosterol <-> cholesta-7,24-dien-3?-ol  (cytoplasm)
   Genes: cluster_15724
   Note: Added from OtherAsp via addRxnsAndMets()

21. 5alpha-Cholest-7-en-3beta-ol delta7-delta8-isomerase, EC 5.3.3.5
   5alpha-cholest-7-en-3beta-ol <-> 5alpha-Cholest-8-en-3beta-ol  (cytoplasm)
   Genes: cluster_15724
   Note: Added from OtherAsp via addRxnsAndMets()

22. OtherAsp_R07484, EC 5.3.3.5
   4alpha-Methylfecosterol <-> 24-Methylenelophenol  (cytoplasm)
   Genes: cluster_15724
   Note: Added from OtherAsp via addRxnsAndMets()

Genes: AO090010000204, AO090701000685, AO090166000068;AO090166000067, AO090102000611, AO090020000194, AO090026000842;AO090026000841;AO090020000357;AO090003000205, AO090023000728, AO090009000362, AO090206000001, AO090005000286, AO090010000667;AO090010000666, AO090120000187, AO090003001070, AO090012000933;AO090012000932, AO090011000289, AO090003000904, AO090003000253;AO090003000954, AO090005000559, AO090026000130;AO090012000966;AO090012000963;AO090012000964, cluster_15724, cluster_13556, cluster_14448